EMBL GEMs Eubacterium aggregans SR12: genome-scale metabolic model of Eubacterium aggregans SR12
Built automatically with CarveMe from the RefSeq genome (Machado et al. 2018, PMID 30192979).

The model has 1384 reactions, 1016 metabolites and 682 genes. Metabolites by compartment: cytosol 765, extracellular space 138, periplasm 113.
The model file names no subsystems; reactions are grouped by the subsystem or pathway that their identifiers have in BiGG, VMH, KEGG or MetaCyc, so a group may be only a fragment of its pathway.

Subsystems (reactions, genes):
- Exchange and demand reactions: 143, 0
- Cofactor and Prosthetic Group Biosynthesis: 117, 91
- Glycerophospholipid metabolism: 106, 16
- Cell Envelope Biosynthesis: 100, 37
- Transport, Inner Membrane: 90, 29
- Nucleotide Salvage Pathway: 85, 46
- Alternate Carbon Metabolism: 83, 86
- Transport: 78, 79
- Transport, extracellular: 39, 18
- Membrane Lipid Metabolism: 38, 8
- Transport, Outer Membrane Porin: 33, 0
- Arginine and proline metabolism: 28, 22
- Tyrosine, Tryptophan, and Phenylalanine Metabolism: 23, 25
- Purine and Pyrimidine Biosynthesis: 22, 23
- Inorganic Ion Transport and Metabolism: 22, 13
- Reactions with no subsystem: 21, 17
- Glycolysis / Gluconeogenesis: 19, 29
- Amino acids and related molecules: 17, 9
- Valine, leucine, and isoleucine metabolism: 16, 14
- Methionine Metabolism: 15, 12
- Threonine and Lysine Metabolism: 13, 15
- Pyruvate metabolism: 12, 12
- Histidine metabolism: 10, 11
- Pentose phosphate pathway: 10, 15
- Cysteine Metabolism: 9, 12
- PHAs Metabolism: 8, 1
- Energy Metabolism: 8, 15
- Citric Acid Cycle: 7, 8
- Glycine and Serine Metabolism: 7, 9
- Nitrogen metabolism: 6, 6
- Methylglyoxal Metabolism: 6, 5
- Vitamins and Cofactor Biosynthesis: 6, 4
- Folate Metabolism: 6, 4
- Glutamate metabolism: 6, 11
- Aromatic Compounds Degradation, B Ketoadipate pathway: 5, 1
- Butanoate metabolism: 5, 4
- Lipids: 5, 2
- Alanine and Aspartate Metabolism: 5, 6
- Starch and sucrose metabolism: 5, 4
- Wood Ljungadhl Pathway: 5, 13
- Central Metabolism: 5, 4
- Anaplerotic Reactions: 5, 4
- NAD Metabolism: 5, 2
- Transport, Outer Membrane: 4, 0
- Carbohydrates and related molecules: 4, 1
- Aromatic Compound degradation: 4, 1
- 4 hydroxyphenylacetate catabolism: 4, 2
- Valine, leucine and isoleucine degradation: 4, 2
- Fatty acid activation: 4, 1
- Glyoxylate and dicarboxylate metabolism: 4, 3
- Lipopolysaccharide Biosynthesis / Recycling: 4, 0
- Amino Acid Metabolism: 4, 6
- Fatty Acid Degradation: 3, 3
- Purine metabolism: 3, 1
- Putative Transporters: 3, 1
- Pyrimidine catabolism: 3, 3
- Glycine, serine, alanine, and threonine metabolism: 3, 2
- Aromatic Acid Breakdown: 2, 1
- Nucleotides and nucleic acids: 2, 2
- Nucleotide Metabolism: 2, 2
- Glycerolipid metabolism: 2, 3
- 1 2 Propanediol Catabolism: 2, 3
- Oxidative Phosphorylation: 2, 3
- Other Amino Acid Metabolism: 2, 3
- Folate biosynthesis: 2, 2
- Riboflavin metabolism: 2, 2
- Fatty Acid Metabolism: 2, 0
- Fructose and mannose metabolism: 2, 6
- Galactose metabolism: 2, 0
- Glucan Metabolism: 2, 1
- Glyoxylate Metabolism: 2, 1
- Nitrite metabolism: 2, 3
- Mannitol Metabolism: 2, 0
- Biomass and maintenance functions: 2, 3
- TCA cycle: 2, 5
- Gluconeogenesis: 2, 1
- Respiration: 2, 2
- Xylan Metabolism: 2, 1
- Benzoate degradation: 1, 1
- Alternate Carbon, Butanediol Metabolism: 1, 0
- Pyruvate Met: 1, 1
- Nucleotides: 1, 1
- Thiamine metabolism: 1, 2
- Tryptophan metabolism: 1, 0
- Phenylalanine, tyrosine and tryptophan biosynthesis: 1, 2
- Urea cycle/amino group metabolism: 1, 0
- Glycine, serine and threonine metabolism: 1, 0
- Cellulose Metabolism: 1, 0
- Pyrimidine metabolism: 1, 1
- Phosphate and sulfur: 1, 0
- Membrane bioenergetics: 1, 1
- DGLU transport: 1, 0
- Calvin cycle/Pentose phosphate pathway: 1, 1
- Tyrosine metabolism: 1, 1
- Citrate cycle (TCA cycle): 1, 1
- Murein Recycling: 1, 1
- Laminarine Metabolism: 1, 1
- Photosynthesis: 1, 2
- Nicotinate and nicotinamide metabolism: 1, 1
- Nitrate Reduction Pathway: 1, 3
- Photorespiration/Glyoxylate Degredation: 1, 1
- Redox Metabolism: 1, 0
- Vitamin B6 metabolism: 1, 1
- Raffinose Metabolism: 1, 2
- Alternate Carbon source: 1, 1
- Pentose and glucuronate interconversions: 1, 3
- Secondary transporters: 1, 0
- Glycogen and sucrose metabolism: 1, 0
- Oxidoreduction of electron transfer metabolites: 1, 0
- SUCC transport: 1, 1
- Sulfur metabolism: 1, 0
- Lipopolysaccharide biosynthesis: 1, 1
- ATP-driven transport: 1, 5
- Nucleotide interconversion: 1, 0
- UREA CYCLE: 1, 6

Biomass reaction Biomass reaction: 0.000215957 10-Formyltetrahydrofolate + 0.497466 L-Alanine + 0.000215957 S-Adenosyl-L-methionine + 0.286451 L-Arginine + 0.233442 L-Asparagine + 0.233442 L-Aspartate + 52.4155 ATP + 0.00504062 Calcium + 0.00504062 Chloride + 0.000557809 Coenzyme A + 9.68419e-05 Co2+ + 0.129292 CTP + 0.000686609 Cu2+ + 0.0886878 L-Cysteine + 0.0253397 DATP + 0.0261638 DCTP + 0.0261638 DGTP + 0.0253397 DTTP + 0.000215957 Flavin adenine dinucleotide oxidized + 0.00650293 Fe2+ + 0.00756142 Fe3+ + 0.254849 L-Glutamine + 0.254849 L-Glutamate + 0.59329 Glycine + 0.208303 GTP + 47.0666 H2O + 0.0917461 L-Histidine + 0.281354 L-Isoleucine + 0.189029 Potassium + 0.436303 L-Leucine + 0.332324 L-Lysine + 0.148832 L-Methionine + 0.00840103 Magnesium + 0.000215957 5,10-Methylenetetrahydrofolate + 0.000669178 Mn2+ + 9.68419e-05 Menaquinol 8 + 0.00177318 Nicotinamide adenine dinucleotide + 0.000432883 Nicotinamide adenine dinucleotide phosphate + 0.179414 L-Phenylalanine + 0.214074 L-Proline + 0.000215957 Pyridoxal 5'-phosphate + 0.000215957 Riboflavin + 0.208977 L-Serine + 0.004201 Sulfate + 0.000215957 5,6,7,8-Tetrahydrofolate + 0.000215957 Thiamine diphosphate + 0.245675 L-Threonine + 0.0550478 L-Tryptophan + 0.133541 L-Tyrosine + 0.0968419 Undecaprenyl-diphospho-N-acetylmuramoyl-(N-acetylglucosamine)-L-ala-D-glu-meso-2,6-diaminopimeloyl-D-ala-D-ala + 0.139553 UTP + 0.409798 L-Valine + 0.000330231 Zinc => 52.2462 ADP + 52.2462 H+ + 52.242 Phosphate + 0.749462 Diphosphate